Path2Models BMID000000141354: Galactose metabolism
Organism: Drosophila pseudoobscura pseudoobscura
24 reactions and 27 genes.
The model assigns no subsystems; reactions are grouped by the KEGG pathway of their KEGG reaction, so a group may be only a fragment of its pathway. Arrows are two-way because the pipeline did not curate directions.

1. alpha-D-Glucose 1-phosphate 1,6-phosphomutase (MNXR34277_i), EC 5.4.2.10, 5.4.2.2, 5.4.2.5, 5.4.2.6, 5.4.2.8
   alpha-D-glucose 6-phosphate(2-) ⇌ alpha-D-glucose 1-phosphate(2-)  (intracellular)
   Genes: Dpse_GA18703 or Dpse_GA20805
   KEGG R00959

2. UTP:alpha-D-glucose-1-phosphate uridylyltransferase (MNXR37123_i), EC 2.7.7.9
   H(+) + diphosphate(3-) + UDP-D-glucose(2-) ⇌ H(+) + UTP (3-) + alpha-D-glucose 1-phosphate(2-)  (intracellular)
   Genes: Dpse_GA18125
   KEGG R00289

3. UDP-glucose:alpha-D-galactose-1-phosphate uridylyltransferase (MNXR56013_i), EC 2.7.7.12
   alpha-D-galactose 1-phosphate(2-) + UDP-D-glucose(2-) ⇌ alpha-D-glucose 1-phosphate(2-) + UDP-alpha-D-galactose  (intracellular)
   Genes: Dpse_GA21629
   KEGG R00955

4. UDP-glucose 4-epimerase (MNXR55998_i), EC 5.1.3.2
   UDP-D-glucose(2-) ⇌ UDP-alpha-D-galactose  (intracellular)
   Genes: Dpse_GA11351
   KEGG R00291

5. UTP:alpha-D-galactose-1-phosphate uridylyltransferase (MNXR55540_i), EC 2.7.7.10
   H(+) + diphosphate(3-) + UDP-alpha-D-galactose ⇌ H(+) + UTP (3-) + alpha-D-galactose 1-phosphate(2-)  (intracellular)
   Genes: Dpse_GA21629
   KEGG R00502

6. ATP:D-galactose 1-phosphotransferase (MNXR32659_i), EC 2.7.1.6
   H(+) + alpha-D-galactose 1-phosphate(2-) + ADP ⇌ ATP + D-galactopyranose  (intracellular)
   Genes: Dpse_GA18788
   KEGG R01092

7. R03634 (MNXR35877_i), EC 3.2.1.22
   raffinose + D-galactopyranose ⇌ stachyose + H2O  (intracellular)
   Genes: Dpse_GA20753
   KEGG R03634, R06152

8. R05549 (MNXR59878_i), EC 3.2.1.22
   melibiose + D-galactopyranose ⇌ manninotriose + H2O  (intracellular)
   Genes: Dpse_GA20753
   KEGG R05549, R06096

9. Raffinose galactohydrolase (MNXR32322_i), EC 3.2.1.22
   H2O + raffinose ⇌ sucrose + D-galactopyranose  (intracellular)
   Genes: Dpse_GA20753
   KEGG R01103, R06070

10. galactitol:NAD+ 1-oxidoreductase (MNXR35560_i), EC 1.1.1.21
   H(+) + NADH(2-) + D-galactopyranose ⇌ galactitol + NAD(+)  (intracellular)
   Genes: Dpse_GA10606 or Dpse_GA19341 or Dpse_GA19342 or Dpse_GA21786
   KEGG R01093

11. galactitol:NADP+ 1-oxidoreductase (MNXR31513_i), EC 1.1.1.21
   H(+) + NADPH + D-galactopyranose ⇌ galactitol + NADP(+)  (intracellular)
   Genes: Dpse_GA10606 or Dpse_GA19341 or Dpse_GA19342 or Dpse_GA21786
   KEGG R01095

12. Galactosylglycerol galactohydrolase (MNXR31560_i), EC 3.2.1.22
   H2O + 3-beta-D-galactosyl-sn-glycerol ⇌ alditol + D-galactopyranose  (intracellular)
   Genes: Dpse_GA20753
   KEGG R01104

13. Epimelibiose galactohydrolase (MNXR31168_i), EC 3.2.1.22
   H2O + Epimelibiose ⇌ D-mannopyranose + D-galactopyranose  (intracellular)
   Genes: Dpse_GA20753
   KEGG R01329, R06142

14. Melibiitol galactohydrolase (MNXR55703_i), EC 3.2.1.22
   H2O + 1-O-β-D-glucopyranosyl-D-mannitol ⇌ D-glucitol + D-galactopyranose  (intracellular)
   Genes: Dpse_GA20753
   KEGG R02926

15. 3-O-alpha-D-Galactosyl-1D-myo-inositol galactohydrolase (MNXR31508_i), EC 3.2.1.22
   H2O + alpha-D-galactosyl-(1->3)-1D-myo-inositol ⇌ myo-inositol + D-galactopyranose  (intracellular)
   Genes: Dpse_GA20753
   KEGG R01194, R06093

16. Lactose galactohydrolase (MNXR35625_i), EC 3.2.1.108, 3.2.1.23
   H2O + lactose ⇌ D-galactopyranose + alpha-D-glucose  (intracellular)
   Genes: Dpse_GA16177 or Dpse_GA25341
   KEGG R01678, R06098

17. ATP:alpha-D-glucose 6-phosphotransferase (MNXR14890_i), EC 2.7.1.1, 2.7.1.2
   H(+) + alpha-D-glucose 6-phosphate(2-) + ADP ⇌ ATP + alpha-D-glucose  (intracellular)
   Genes: Dpse_GA15574 or Dpse_GA17282 or Dpse_GA20820 or Dpse_GA26424 or Dpse_GA13703 or Dpse_GA19752
   KEGG R01786

18. alpha-D-Glucose 6-phosphate phosphohydrolase (MNXR14892_i), EC 3.1.3.9
   H2O + alpha-D-glucose 6-phosphate(2-) ⇌ phosphate + alpha-D-glucose  (intracellular)
   Genes: Dpse_GA13703 or Dpse_GA15574 or Dpse_GA17282 or Dpse_GA19752 or Dpse_GA20820 or Dpse_GA26424
   KEGG R01788

19. melibiose galactohydrolase (MNXR31035_i), EC 3.2.1.20, 3.2.1.22
   melibiose + H2O ⇌ D-glucopyranose + D-galactopyranose  (intracellular)
   Genes: Dpse_GA20753
   KEGG R01101, R06091

20. sucrose glucohydrolase (MNXR55928_i), EC 3.2.1.10, 3.2.1.20, 3.2.1.26, 3.2.1.48
   sucrose + H2O ⇌ beta-D-fructofuranose + D-glucopyranose  (intracellular)
   Genes: Dpse_GA13361 or Dpse_GA13362 or Dpse_GA21261 or Dpse_GA21263 or Dpse_GA21264 or Dpse_GA24513 or Dpse_GA24650
   KEGG R00801, R06087

21. UTP:D-Tagatose 6-phosphate 1-phosphotransferase (MNXR59464_i), EC 2.7.1.11
   2 H(+) + D-tagatose 1,6-bisphosphate + UDP ⇌ UTP (3-) + D-tagatofuranose 6-phosphate(2-)  (intracellular)
   Genes: Dpse_GA17840
   KEGG R03238

22. ATP:D-tagatose-6-phosphate 1-phosphotransferase (MNXR4173_i), EC 2.7.1.11, 2.7.1.144, 2.7.1.145, 2.7.1.56
   H(+) + D-tagatose 1,6-bisphosphate + ADP ⇌ ATP + D-tagatofuranose 6-phosphate(2-)  (intracellular)
   Genes: Dpse_GA17840
   KEGG R03236

23. CTP:D-Tagatose 6-phosphate 1-phosphotransferase (MNXR59463_i), EC 2.7.1.11
   2 H(+) + D-tagatose 1,6-bisphosphate + CDP ⇌ CTP(3-) + D-tagatofuranose 6-phosphate(2-)  (intracellular)
   Genes: Dpse_GA17840
   KEGG R03237

24. ITP:D-Tagatose 6-phosphate 1-phosphotransferase (MNXR59465_i), EC 2.7.1.11
   2 H(+) + D-tagatose 1,6-bisphosphate + IDP ⇌ ITP(3-) + D-tagatofuranose 6-phosphate(2-)  (intracellular)
   Genes: Dpse_GA17840
   KEGG R03239